A KEGG organism pathway
Organism: Sellimonas caecigallum (Prokaryotes > Bacteria > Clostridia > Sellimonas)
Genes are placed on KEGG's reference pathway by orthology. The organism may not use every step.
Only part of this genome's gene assignments is listed here.

## Reaction sequence 1
(1) Acetyl-[acyl-carrier protein] + Malonyl-[acyl-carrier protein] => Acetoacetyl-[acp]. Acetyl-[acyl-carrier protein] + Malonyl-[acyl-carrier protein] <=> Acetoacetyl-[acp] + CO2 + Acyl-carrier protein (R04355, EC 2.3.1.179). Catalysed by 3-oxoacyl-[acyl-carrier-protein] synthase II: fabF (ACI3DM_03710).
(2) Acetoacetyl-[acp] <=> (3R)-3-Hydroxybutanoyl-[acyl-carrier protein]. (3R)-3-Hydroxybutanoyl-[acyl-carrier protein] + NADP+ <=> Acetoacetyl-[acp] + NADPH + H+ (R04533, EC 1.1.1.100). Catalysed by 3-oxoacyl-[acyl-carrier protein] reductase: ACI3DM_03190.
(3) (3R)-3-Hydroxybutanoyl-[acyl-carrier protein] <=> But-2-enoyl-[acyl-carrier protein]. (3R)-3-Hydroxybutanoyl-[acyl-carrier protein] <=> But-2-enoyl-[acyl-carrier protein] + H2O (R04428, EC 4.2.1.59). Catalysed by 3-hydroxyacyl-[acyl-carrier-protein] dehydratase: fabZ (ACI3DM_03700).
(4) But-2-enoyl-[acyl-carrier protein] <=> Butyryl-[acp]. Butyryl-[acp] + NAD+ <=> But-2-enoyl-[acyl-carrier protein] + NADH + H+ (R04429, EC 1.3.1.9). Catalysed by enoyl-[acyl-carrier protein] reductase / trans-2-enoyl-CoA reductase (NAD+): fabV (ACI3DM_04625).
(5) Butyryl-[acp] + Malonyl-[acyl-carrier protein] => 3-Oxohexanoyl-[acp]. Butyryl-[acp] + Malonyl-[acyl-carrier protein] <=> 3-Oxohexanoyl-[acp] + CO2 + Acyl-carrier protein (R04952, EC 2.3.1.179). Catalysed by 3-oxoacyl-[acyl-carrier-protein] synthase II: fabF.
(6) 3-Oxohexanoyl-[acp] <=> (3R)-3-Hydroxyhexanoyl-[acyl-carrier protein]. (3R)-3-Hydroxyhexanoyl-[acyl-carrier protein] + NADP+ <=> 3-Oxohexanoyl-[acp] + NADPH + H+ (R04953, EC 1.1.1.100). Catalysed by 3-oxoacyl-[acyl-carrier protein] reductase: ACI3DM_03190.
(7) (3R)-3-Hydroxyhexanoyl-[acyl-carrier protein] <=> trans-Hex-2-enoyl-[acp]. (3R)-3-Hydroxyhexanoyl-[acyl-carrier protein] <=> trans-Hex-2-enoyl-[acp] + H2O (R04954, EC 4.2.1.59). Catalysed by 3-hydroxyacyl-[acyl-carrier-protein] dehydratase: fabZ.
(8) trans-Hex-2-enoyl-[acp] <=> Hexanoyl-[acp]. Hexanoyl-[acp] + NAD+ <=> trans-Hex-2-enoyl-[acp] + NADH + H+ (R04955, EC 1.3.1.9). Catalysed by enoyl-[acyl-carrier protein] reductase / trans-2-enoyl-CoA reductase (NAD+): fabV.
(9) Hexanoyl-[acp] + Malonyl-[acyl-carrier protein] => 3-Oxooctanoyl-[acp]. Hexanoyl-[acp] + Malonyl-[acyl-carrier protein] <=> 3-Oxooctanoyl-[acp] + CO2 + Acyl-carrier protein (R04957, EC 2.3.1.179). Catalysed by 3-oxoacyl-[acyl-carrier-protein] synthase II: fabF.
(10) 3-Oxooctanoyl-[acp] <=> (3R)-3-Hydroxyoctanoyl-[acyl-carrier protein]. (3R)-3-Hydroxyoctanoyl-[acyl-carrier protein] + NADP+ <=> 3-Oxooctanoyl-[acp] + NADPH + H+ (R04536, EC 1.1.1.100). Catalysed by 3-oxoacyl-[acyl-carrier protein] reductase: ACI3DM_03190.
(11) (3R)-3-Hydroxyoctanoyl-[acyl-carrier protein] <=> trans-Oct-2-enoyl-[acp]. (3R)-3-Hydroxyoctanoyl-[acyl-carrier protein] <=> trans-Oct-2-enoyl-[acp] + H2O (R04537, EC 4.2.1.59). Catalysed by 3-hydroxyacyl-[acyl-carrier-protein] dehydratase: fabZ.
(12) trans-Oct-2-enoyl-[acp] <=> Octanoyl-[acp]. Octanoyl-[acp] + NAD+ <=> trans-Oct-2-enoyl-[acp] + NADH + H+ (R04958, EC 1.3.1.9). Catalysed by enoyl-[acyl-carrier protein] reductase / trans-2-enoyl-CoA reductase (NAD+): fabV.
(13) Octanoyl-[acp] + Malonyl-[acyl-carrier protein] => 3-Oxodecanoyl-[acp]. Octanoyl-[acp] + Malonyl-[acyl-carrier protein] <=> 3-Oxodecanoyl-[acp] + CO2 + Acyl-carrier protein (R04960, EC 2.3.1.179). Catalysed by 3-oxoacyl-[acyl-carrier-protein] synthase II: fabF.
(14) 3-Oxodecanoyl-[acp] <=> (3R)-3-Hydroxydecanoyl-[acyl-carrier protein]. (3R)-3-Hydroxydecanoyl-[acyl-carrier protein] + NADP+ <=> 3-Oxodecanoyl-[acp] + NADPH (R04534, EC 1.1.1.100). Catalysed by 3-oxoacyl-[acyl-carrier protein] reductase: ACI3DM_03190.
(15) (3R)-3-Hydroxydecanoyl-[acyl-carrier protein] <=> trans-Dec-2-enoyl-[acp]. (3R)-3-Hydroxydecanoyl-[acyl-carrier protein] <=> trans-Dec-2-enoyl-[acp] + H2O (R04535, EC 4.2.1.59). Catalysed by 3-hydroxyacyl-[acyl-carrier-protein] dehydratase: fabZ.
(16) trans-Dec-2-enoyl-[acp] <=> Decanoyl-[acp]. Decanoyl-[acp] + NAD+ <=> trans-Dec-2-enoyl-[acp] + NADH + H+ (R04961, EC 1.3.1.9). Catalysed by enoyl-[acyl-carrier protein] reductase / trans-2-enoyl-CoA reductase (NAD+): fabV.
(17) Decanoyl-[acp] + Malonyl-[acyl-carrier protein] => 3-Oxododecanoyl-[acp]. Decanoyl-[acp] + Malonyl-[acyl-carrier protein] <=> 3-Oxododecanoyl-[acp] + CO2 + Acyl-carrier protein (R04963, EC 2.3.1.179). Catalysed by 3-oxoacyl-[acyl-carrier-protein] synthase II: fabF.
(18) 3-Oxododecanoyl-[acp] <=> (3R)-3-Hydroxydodecanoyl-[acyl-carrier protein]. (3R)-3-Hydroxydodecanoyl-[acyl-carrier protein] + NADP+ <=> 3-Oxododecanoyl-[acp] + NADPH + H+ (R04964, EC 1.1.1.100). Catalysed by 3-oxoacyl-[acyl-carrier protein] reductase: ACI3DM_03190.
(19) (3R)-3-Hydroxydodecanoyl-[acyl-carrier protein] <=> trans-Dodec-2-enoyl-[acp]. (3R)-3-Hydroxydodecanoyl-[acyl-carrier protein] <=> trans-Dodec-2-enoyl-[acp] + H2O (R04965, EC 4.2.1.59). Catalysed by 3-hydroxyacyl-[acyl-carrier-protein] dehydratase: fabZ.
(20) trans-Dodec-2-enoyl-[acp] <=> Dodecanoyl-[acyl-carrier protein]. Dodecanoyl-[acyl-carrier protein] + NAD+ <=> trans-Dodec-2-enoyl-[acp] + NADH + H+ (R04724, EC 1.3.1.9). Catalysed by enoyl-[acyl-carrier protein] reductase / trans-2-enoyl-CoA reductase (NAD+): fabV.
(21) Dodecanoyl-[acyl-carrier protein] + Malonyl-[acyl-carrier protein] => 3-Oxotetradecanoyl-[acp]. Dodecanoyl-[acyl-carrier protein] + Malonyl-[acyl-carrier protein] <=> 3-Oxotetradecanoyl-[acp] + CO2 + Acyl-carrier protein (R04726, EC 2.3.1.179). Catalysed by 3-oxoacyl-[acyl-carrier-protein] synthase II: fabF.
(22) 3-Oxotetradecanoyl-[acp] <=> (3R)-3-Hydroxytetradecanoyl-[acyl-carrier protein]. (3R)-3-Hydroxytetradecanoyl-[acyl-carrier protein] + NADP+ <=> 3-Oxotetradecanoyl-[acp] + NADPH + H+ (R04566, EC 1.1.1.100). Catalysed by 3-oxoacyl-[acyl-carrier protein] reductase: ACI3DM_03190.
(23) (3R)-3-Hydroxytetradecanoyl-[acyl-carrier protein] <=> trans-Tetradec-2-enoyl-[acp]. (3R)-3-Hydroxytetradecanoyl-[acyl-carrier protein] <=> trans-Tetradec-2-enoyl-[acp] + H2O (R04568, EC 4.2.1.59). Catalysed by 3-hydroxyacyl-[acyl-carrier-protein] dehydratase: fabZ.
(24) trans-Tetradec-2-enoyl-[acp] <=> Tetradecanoyl-[acp]. Tetradecanoyl-[acp] + NAD+ <=> trans-Tetradec-2-enoyl-[acp] + NADH + H+ (R04966, EC 1.3.1.9). Catalysed by enoyl-[acyl-carrier protein] reductase / trans-2-enoyl-CoA reductase (NAD+): fabV.
(25) Tetradecanoyl-[acp] + Malonyl-[acyl-carrier protein] => 3-Oxohexadecanoyl-[acp]. Tetradecanoyl-[acp] + Malonyl-[acyl-carrier protein] <=> 3-Oxohexadecanoyl-[acp] + CO2 + Acyl-carrier protein (R04968, EC 2.3.1.179). Catalysed by 3-oxoacyl-[acyl-carrier-protein] synthase II: fabF.
(26) 3-Oxohexadecanoyl-[acp] <=> (3R)-3-Hydroxypalmitoyl-[acyl-carrier protein]. (3R)-3-Hydroxypalmitoyl-[acyl-carrier protein] + NADP+ <=> 3-Oxohexadecanoyl-[acp] + NADPH + H+ (R04543, EC 1.1.1.100). Catalysed by 3-oxoacyl-[acyl-carrier protein] reductase: ACI3DM_03190.
(27) (3R)-3-Hydroxypalmitoyl-[acyl-carrier protein] <=> trans-Hexadec-2-enoyl-[acp]. (3R)-3-Hydroxypalmitoyl-[acyl-carrier protein] <=> trans-Hexadec-2-enoyl-[acp] + H2O (R04544, EC 4.2.1.59). Catalysed by 3-hydroxyacyl-[acyl-carrier-protein] dehydratase: fabZ.
(28) trans-Hexadec-2-enoyl-[acp] <=> Hexadecanoyl-[acp]. Hexadecanoyl-[acp] + NAD+ <=> trans-Hexadec-2-enoyl-[acp] + NADH + H+ (R04969, EC 1.3.1.9). Catalysed by enoyl-[acyl-carrier protein] reductase / trans-2-enoyl-CoA reductase (NAD+): fabV.

## Further reactions
  Acetyl-CoA <=> Malonyl-CoA. ATP + Acetyl-CoA + HCO3- <=> ADP + Orthophosphate + Malonyl-CoA (R00742, EC 6.4.1.2). Catalysed by acetyl-CoA carboxylase biotin carboxyl carrier protein: accB (ACI3DM_03705).
  Malonyl-CoA => Malonyl-[acyl-carrier protein]. Malonyl-CoA + Acyl-carrier protein <=> CoA + Malonyl-[acyl-carrier protein] (R01626, EC 2.3.1.39). Catalysed by [acyl-carrier-protein] S-malonyltransferase: fabD (ACI3DM_03720).
  Hexadecanoic acid => Palmitoyl-CoA. ATP + Hexadecanoic acid + CoA <=> AMP + Palmitoyl-CoA + Diphosphate (R01280, EC 6.2.1.3). Catalysed by long-chain-fatty-acid---CoA ligase: ACI3DM_07460.
  Acyl-[acyl-carrier protein] + Malonyl-[acyl-carrier protein] => 3-Oxoacyl-[acyl-carrier protein]. Acyl-[acyl-carrier protein] + Malonyl-[acyl-carrier protein] <=> 3-Oxoacyl-[acyl-carrier protein] + CO2 + Acyl-carrier protein (R02768, EC 2.3.1.179). Catalysed by 3-oxoacyl-[acyl-carrier-protein] synthase II: fabF.
  3-Oxoacyl-[acyl-carrier protein] <=> (3R)-3-Hydroxyacyl-[acyl-carrier protein]. (3R)-3-Hydroxyacyl-[acyl-carrier protein] + NADP+ <=> 3-Oxoacyl-[acyl-carrier protein] + NADPH + H+ (R02767, EC 1.1.1.100). Catalysed by 3-oxoacyl-[acyl-carrier protein] reductase: ACI3DM_03190.
  (3R)-3-Hydroxyacyl-[acyl-carrier protein] <=> trans-2,3-Dehydroacyl-[acyl-carrier protein]. (3R)-3-Hydroxyacyl-[acyl-carrier protein] <=> trans-2,3-Dehydroacyl-[acyl-carrier protein] + H2O (R10208, EC 4.2.1.59). Catalysed by 3-hydroxyacyl-[acyl-carrier-protein] dehydratase: fabZ.
  trans-2,3-Dehydroacyl-[acyl-carrier protein] <=> Acyl-[acyl-carrier protein]. Acyl-[acyl-carrier protein] + NAD+ <=> trans-2,3-Dehydroacyl-[acyl-carrier protein] + NADH + H+ (R01403, EC 1.3.1.9). Catalysed by enoyl-[acyl-carrier protein] reductase / trans-2-enoyl-CoA reductase (NAD+): fabV.
  Hexadecanoyl-[acp] + Malonyl-[acyl-carrier protein] => 3-Oxostearoyl-[acp]. Hexadecanoyl-[acp] + Malonyl-[acyl-carrier protein] <=> 3-Oxostearoyl-[acp] + Acyl-carrier protein + CO2 (R07762, EC 2.3.1.179). Catalysed by 3-oxoacyl-[acyl-carrier-protein] synthase II: fabF.
  3-Oxostearoyl-[acp] <=> (3R)-3-Hydroxyoctadecanoyl-[acyl-carrier protein]. 3-Oxostearoyl-[acp] + NADPH + H+ <=> (3R)-3-Hydroxyoctadecanoyl-[acyl-carrier protein] + NADP+ (R07763, EC 1.1.1.100). Catalysed by 3-oxoacyl-[acyl-carrier protein] reductase: ACI3DM_03190.
  (3R)-3-Hydroxyoctadecanoyl-[acyl-carrier protein] <=> (2E)-Octadecenoyl-[acp]. (3R)-3-Hydroxyoctadecanoyl-[acyl-carrier protein] <=> (2E)-Octadecenoyl-[acp] + H2O (R07764, EC 2.3.1.-, 4.2.1.-). Catalysed by 3-hydroxyacyl-[acyl-carrier-protein] dehydratase: fabZ.
  Long-chain fatty acid => Long-chain acyl-CoA. ATP + Long-chain fatty acid + CoA <=> AMP + Diphosphate + Long-chain acyl-CoA (R00390, EC 6.2.1.3). Catalysed by long-chain-fatty-acid---CoA ligase: ACI3DM_07460.

This pathway is Fatty acid biosynthesis - Sellimonas caecigallum.
KEGG pathway scag00061
Class: Metabolism > Lipid metabolism

## Modules complete in this genome
  beta-Oxidation, acyl-CoA synthesis (M00086)
  Fatty acid biosynthesis, elongation (M00083)
